Target: Tmem233
Organism: Mus musculus (translated from human by orthology)
Evidence: text mining, prediction, high-throughput screens or automatic expansion of pathway diagrams; not curated as such by hand
Identifier: D3Z1U7
Protein name: Transmembrane protein 233

Text-mined or predicted regulation:
- Transcription factors without a cited paper, each regulates transcription of Tmem233: Ctcf [ENCODE-distal, PAZAR, DoRothEA confidence D]; Ep300, Max, Rad21, Sp1, Tbp, Usf1 [ENCODE-distal]; Foxa1, Gata2 [PAZAR, DoRothEA confidence D]